# Virion - Flavivirus and Alphavirus - Phocoena sinus (vaquita)
KEGG pathway psiu03264
Organism: Phocoena sinus (vaquita) (Eukaryotes > Animals > Mammals > Artiodactyla)
The steps and any description are KEGG's general ones. This genome's genes are matched to them by orthology.
Class: Genetic Information Processing > Information processing in viruses

Genes:
- TYRO3 (116749830): tyrosine-protein kinase receptor TYRO3 [K05116; EC 2.7.10.1]
- CD209 (116750617): LOW QUALITY PROTEIN: CD209 antigen [K06563]
- PHB1 (116746238): prohibitin isoform X1 [K17080]
- 116751403: hepatitis A virus cellular receptor 1 [K20413]
- MXRA8 (116742381): matrix remodeling-associated protein 8 [K24402]
